Dimethylallyl diphosphate biosynthesis in Candidatus Endolissoclinum faulkneri L5

Class: Isoprenoid biosynthesis. Proteins placed by automatic annotation (unreviewed entries).

Sub-pathway: dimethylallyl diphosphate from (2E)-4-hydroxy-3-methylbutenyl diphosphate
Step 1 of 1: 4-hydroxy-3-methylbut-2-enyl diphosphate reductase (EC 1.17.7.4). Genes: ispH (P856_10, V9TSY8)
  isopentenyl diphosphate + 2 oxidized [2Fe-2S]-[ferredoxin] + H2O = (2E)-4-hydroxy-3-methylbut-2-enyl diphosphate + 2 reduced [2Fe-2S]-[ferredoxin] + 2 H(+) [RHEA:24488]
  dimethylallyl diphosphate + 2 oxidized [2Fe-2S]-[ferredoxin] + H2O = (2E)-4-hydroxy-3-methylbut-2-enyl diphosphate + 2 reduced [2Fe-2S]-[ferredoxin] + 2 H(+) [RHEA:24825]
